Organism: Pelobium manganitolerans. Proteins placed by automatic annotation (unreviewed entries).

Member: 3-hydroxyacyl-CoA dehydrogenase (EC 1.1.1.35). Genes: BCY91_06860 (A0A419S548)
  a (3S)-3-hydroxyacyl-CoA + NAD(+) = a 3-oxoacyl-CoA + NADH + H(+) [RHEA:22432]

Pathway: fatty acid beta-oxidation (lipid metabolism) in Pelobium manganitolerans.
